Organism: Eragrostis curvula
Source: MapMan bin assignment (PLAZA 5.0)

Genes assigned to this bin (1):
- EJB05_18525

MapMan bin: Protein biosynthesis > ribosome biogenesis > rRNA biosynthesis > post-transcriptional rRNA modification > methylation > C/D small nucleolar ribonucleoprotein (snoRNP) rRNA methylation complex > auxiliary assembly component NUFIP
Identifier: 17.1.1.2.1.5.5
Parent bin: Protein biosynthesis > ribosome biogenesis > rRNA biosynthesis > post-transcriptional rRNA modification > methylation > C/D small nucleolar ribonucleoprotein (snoRNP) rRNA methylation complex
